Regulon: Mapoly0155s0008 targets
Species: Marchantia polymorpha
Database: PlantRegMap
Family: Trihelix
Method: promoter scan with the factor's binding motif, no further support

Genes with the motif in their promoter (415):
Mapoly0033s0089, Mapoly0109s0016, Mapoly0016s0046, Mapoly0037s0089, Mapoly0008s0266, Mapoly0096s0020, Mapoly0124s0049, Mapoly0033s0061, Mapoly0006s0046, Mapoly0180s0027, Mapoly0057s0014, Mapoly0046s0027, Mapoly0049s0109, Mapoly0007s0095, Mapoly0009s0004, Mapoly0055s0126, Mapoly0001s0169, Mapoly0132s0004, Mapoly0148s0043, Mapoly0008s0021, Mapoly0005s0128, Mapoly0112s0011, Mapoly0006s0276, Mapoly0011s0097, MapolyY_B0012,
Mapoly0053s0034, Mapoly0097s0016, Mapoly0014s0114, Mapoly0142s0029, Mapoly0468s0001, Mapoly0015s0054, Mapoly0130s0004, Mapoly0112s0035, Mapoly0031s0171, Mapoly0011s0149, Mapoly0036s0069, Mapoly0218s0009, Mapoly0161s0002, Mapoly0085s0056, Mapoly0115s0054, Mapoly0178s0004, Mapoly0013s0131, Mapoly0123s0032, Mapoly0055s0030, Mapoly0001s0052, Mapoly0099s0007, Mapoly0048s0001, Mapoly0001s0414, Mapoly0057s0056, Mapoly0078s0032,
Mapoly0058s0055, Mapoly0080s0014, Mapoly0078s0020, Mapoly0020s0005, Mapoly0034s0101, Mapoly0095s0057, Mapoly0162s0016, Mapoly0068s0059, Mapoly0126s0029, Mapoly0033s0012, Mapoly0007s0118, Mapoly0132s0038, Mapoly0069s0067, Mapoly0143s0032, Mapoly0016s0169, Mapoly0168s0006, Mapoly0084s0078, Mapoly0037s0036, Mapoly0090s0009, Mapoly0016s0080, Mapoly0127s0048, Mapoly0021s0006, Mapoly0126s0026, Mapoly0041s0103, Mapoly0156s0002,
Mapoly0324s0001, Mapoly0039s0002, Mapoly0069s0033, Mapoly0127s0021, Mapoly0075s0007, Mapoly0003s0026, Mapoly0003s0133, Mapoly0007s0108, Mapoly0069s0021, Mapoly0092s0081, Mapoly0240s0002, Mapoly0119s0043, Mapoly0221s0003, Mapoly0118s0040, Mapoly0027s0144, Mapoly0065s0081, Mapoly0067s0063, Mapoly0004s0288, Mapoly0005s0146, Mapoly0041s0055, Mapoly0006s0123, Mapoly0055s0095, Mapoly0030s0117, Mapoly0012s0098, Mapoly0178s0025,
Mapoly0088s0060, Mapoly0048s0039, Mapoly0030s0015, Mapoly0054s0111, Mapoly0056s0020, Mapoly0023s0178, Mapoly0033s0085, Mapoly0049s0001, Mapoly0041s0102, Mapoly0095s0032, Mapoly0014s0036, Mapoly0009s0038, Mapoly0010s0057, Mapoly0160s0010, Mapoly0016s0097, Mapoly0025s0101, Mapoly0071s0044, Mapoly0063s0094, Mapoly0027s0076, Mapoly0061s0101, Mapoly0033s0026, Mapoly0108s0045, Mapoly0054s0053, Mapoly0078s0023, Mapoly0050s0125,
Mapoly0126s0037, Mapoly0053s0030, Mapoly0166s0020, Mapoly0096s0047, Mapoly0154s0044, Mapoly0009s0062, Mapoly0055s0034, Mapoly0092s0080, Mapoly0030s0122, Mapoly0003s0100, Mapoly0108s0042, Mapoly0075s0030, Mapoly0055s0062, Mapoly0035s0112, Mapoly0031s0105, Mapoly0022s0087, Mapoly0059s0059, Mapoly0058s0098, Mapoly0107s0045, Mapoly0076s0016, Mapoly0004s0010, Mapoly0067s0107, Mapoly0004s0175, Mapoly0107s0007, Mapoly0033s0160,
Mapoly0007s0242, Mapoly0078s0021, Mapoly0019s0087, Mapoly0056s0100, Mapoly0179s0008, Mapoly0012s0095, Mapoly0005s0254, Mapoly0053s0095, Mapoly0249s0001, Mapoly0135s0014, Mapoly0058s0054, Mapoly0138s0014, Mapoly0069s0008, Mapoly0061s0111, Mapoly0059s0055, Mapoly0049s0026, Mapoly0034s0033, Mapoly0044s0073, Mapoly0033s0003, Mapoly0076s0014, Mapoly0025s0089, Mapoly0047s0004, Mapoly0171s0019, Mapoly0011s0060, Mapoly0005s0260,
Mapoly0037s0125, Mapoly0001s0291, Mapoly0059s0099, Mapoly0134s0030, Mapoly0063s0033, Mapoly0087s0079, Mapoly0120s0057, Mapoly0176s0011, Mapoly0010s0195, Mapoly0119s0023, Mapoly0326s0001, Mapoly0128s0035, Mapoly0056s0134, Mapoly0031s0040, Mapoly0019s0066, Mapoly0058s0052, Mapoly0041s0025, Mapoly0108s0035, Mapoly0119s0033, Mapoly0123s0042, Mapoly0038s0044, Mapoly0012s0158, Mapoly0078s0039, Mapoly0009s0109, Mapoly0054s0022,
Mapoly0040s0120, Mapoly0004s0242, Mapoly0050s0009, Mapoly0028s0054, Mapoly0036s0122, Mapoly0057s0003, Mapoly0109s0008, Mapoly2613s0001, Mapoly0031s0046, Mapoly0175s0017, Mapoly0111s0033, Mapoly0049s0124, Mapoly0009s0006, Mapoly0016s0065, Mapoly0054s0099, Mapoly0012s0027, Mapoly0060s0004, Mapoly0058s0051, Mapoly0078s0016, Mapoly0661s0001, Mapoly0148s0032, Mapoly0119s0034, Mapoly0077s0017, Mapoly0090s0085, Mapoly0067s0020,
Mapoly0193s0009, Mapoly0091s0017, Mapoly0288s0003, Mapoly0061s0105, Mapoly0007s0196, Mapoly0094s0075, Mapoly1449s0001, Mapoly0027s0078, Mapoly0021s0107, Mapoly0019s0042, Mapoly1684s0001, Mapoly0048s0082, Mapoly0012s0080, Mapoly0025s0056, Mapoly0056s0070, Mapoly0013s0166, Mapoly0021s0069, Mapoly0595s0002, Mapoly0019s0046, Mapoly0250s0002, Mapoly0181s0006, Mapoly0152s0004, Mapoly0030s0011, Mapoly0483s0001, Mapoly0107s0025,
Mapoly0009s0146, Mapoly0082s0034, Mapoly0057s0013, Mapoly0001s0391, Mapoly0022s0063, Mapoly0047s0048, Mapoly0061s0106, Mapoly0052s0108, Mapoly0007s0071, Mapoly0090s0078, Mapoly0011s0196, Mapoly0020s0002, Mapoly0032s0090, Mapoly0074s0013, Mapoly0126s0020, Mapoly0073s0081, Mapoly0022s0112, Mapoly0006s0244, Mapoly0083s0004, Mapoly0012s0115, Mapoly0046s0083, Mapoly0078s0043, Mapoly0001s0412, Mapoly0073s0058, Mapoly0054s0028,
Mapoly0044s0042, Mapoly0072s0066, Mapoly0005s0041, Mapoly0140s0032, Mapoly0024s0023, Mapoly0167s0002, Mapoly0055s0115, Mapoly0005s0217, Mapoly0121s0047, Mapoly0188s0005, Mapoly0062s0110, Mapoly0058s0046, Mapoly0077s0046, Mapoly0009s0211, Mapoly0022s0103, Mapoly0088s0012, Mapoly0005s0046, Mapoly0144s0026, Mapoly0012s0033, Mapoly0010s0008, Mapoly0009s0212, Mapoly0144s0025, Mapoly0180s0007, Mapoly0117s0032, Mapoly0007s0123,
Mapoly0043s0064, Mapoly0012s0194, Mapoly0133s0011, Mapoly0063s0027, Mapoly0191s0010, Mapoly0115s0060, Mapoly0590s0001, Mapoly0029s0117, Mapoly0010s0052, Mapoly0091s0090, Mapoly0148s0011, Mapoly0062s0029, Mapoly0031s0170, Mapoly0130s0021, Mapoly0042s0024, Mapoly0080s0045, Mapoly0079s0003, Mapoly0010s0054, Mapoly0179s0004, Mapoly0045s0016, Mapoly0048s0077, Mapoly0039s0055, Mapoly0112s0027, Mapoly0054s0110, Mapoly0133s0008,
Mapoly0018s0029, Mapoly0009s0213, Mapoly0015s0069, Mapoly0060s0073, Mapoly0070s0072, Mapoly0001s0005, Mapoly0115s0003, Mapoly0056s0029, Mapoly0042s0017, Mapoly0133s0007, Mapoly0012s0023, Mapoly0147s0046, Mapoly0027s0119, Mapoly0098s0032, Mapoly0036s0085, Mapoly0037s0016, Mapoly0015s0132, Mapoly0041s0079, Mapoly0005s0067, Mapoly0007s0226, Mapoly0003s0306, Mapoly0194s0010, Mapoly0096s0054, Mapoly0072s0092, Mapoly0102s0003,
Mapoly0016s0168, MapolyY_A0036, Mapoly0013s0191, Mapoly0035s0008, Mapoly0033s0081, Mapoly0001s0247, Mapoly0011s0046, Mapoly0004s0163, Mapoly0087s0032, Mapoly0102s0017, Mapoly0055s0018, Mapoly2566s0001, Mapoly0001s0330, Mapoly0072s0060, Mapoly0133s0028, Mapoly0169s0020, Mapoly0043s0056, Mapoly0090s0092, Mapoly0041s0070, Mapoly0002s0326, Mapoly0004s0197, Mapoly0010s0213, Mapoly0001s0067, Mapoly0096s0021, Mapoly0029s0132,
Mapoly0132s0017, Mapoly0010s0187, Mapoly0070s0011, Mapoly0080s0072, Mapoly0019s0052, Mapoly0013s0127, Mapoly0080s0026, Mapoly0003s0302, Mapoly0079s0001, Mapoly0134s0002, Mapoly0173s0019, Mapoly0045s0119, Mapoly0011s0087, Mapoly0040s0053, Mapoly0001s0225, Mapoly0001s0292, Mapoly0026s0101, Mapoly0125s0036, Mapoly0072s0045, Mapoly0024s0101, Mapoly0019s0015, Mapoly0045s0060, MapolyY_B0034, Mapoly0038s0048, Mapoly0038s0043,
Mapoly0001s0483, Mapoly0084s0024, Mapoly2081s0001, Mapoly0124s0036, Mapoly0010s0007, Mapoly0011s0212, Mapoly0053s0036, Mapoly0045s0058, Mapoly0063s0076, Mapoly0115s0059, Mapoly0036s0100, Mapoly0177s0006, Mapoly0090s0071, Mapoly0001s0296, Mapoly0007s0087
